A KEGG organism pathway
Organism: Okeanomitos corallinicola (Prokaryotes > Bacteria > Cyanobacteriota > Okeanomitos)
Projected from a reference pathway through KEGG orthologs, so not all of it need apply to this organism.
Only part of this genome's gene assignments is listed here.

Reactions
  D-Glucose 1-phosphate => dTDP-glucose. dTTP + D-Glucose 1-phosphate <=> Diphosphate + dTDP-glucose (R02328, EC 2.7.7.24). Catalysed by glucose-1-phosphate thymidylyltransferase: rfbA (WJM97_00955).
  dTDP-glucose => dTDP-4-oxo-6-deoxy-D-glucose. dTDP-glucose <=> dTDP-4-oxo-6-deoxy-D-glucose + H2O (R06513, EC 4.2.1.46). Catalysed by dTDP-glucose 4,6-dehydratase: rfbB (WJM97_00950).

This pathway is Acarbose and validamycin biosynthesis - Okeanomitos corallinicola.
KEGG pathway ocf00525
Class: Metabolism > Biosynthesis of other secondary metabolites
